Valine, leucine and isoleucine degradation - Mycolicibacter heraklionensis
KEGG pathway mher00280
Organism: Mycolicibacter heraklionensis (Prokaryotes > Bacteria > Actinomycetota > Mycolicibacter)
Genes are placed on KEGG's reference pathway by orthology. The organism may not use every step.
Class: Metabolism > Amino acid metabolism

Propanoyl-CoA metabolism, propanoyl-CoA => succinyl-CoA (module M00741, complete in this genome)
1. Propanoyl-CoA => (S)-Methylmalonyl-CoA. ATP + Propanoyl-CoA + HCO3- <=> ADP + Orthophosphate + (S)-Methylmalonyl-CoA (R01859, EC 6.4.1.3). Catalysed by acetyl-CoA/propionyl-CoA/long-chain acyl-CoA carboxylase, biotin carboxylase, biotin carboxyl carrier protein: K3U94_17205; acetyl-CoA/propionyl-CoA carboxylase carboxyl transferase subunit: K3U94_09070; propionyl-CoA/long-chain acyl-CoA carboxylase carboxyl transferase subunit: K3U94_17180; acyl-CoA carboxylase epsilon subunit: K3U94_17185.
2. (S)-Methylmalonyl-CoA <=> (R)-Methylmalonyl-CoA. (R)-Methylmalonyl-CoA <=> (S)-Methylmalonyl-CoA (R02765, EC 5.1.99.1). Catalysed by methylmalonyl-CoA/ethylmalonyl-CoA epimerase: mce (K3U94_07405).
3. (R)-Methylmalonyl-CoA <=> Succinyl-CoA (R00833, EC 5.4.99.2). Catalysed by methylmalonyl-CoA mutase: scpA (K3U94_12485), mutA (K3U94_12490); methylmalonyl-CoA mutase, N-terminal domain: K3U94_03960; methylmalonyl-CoA mutase, C-terminal domain: K3U94_03965.

Leucine degradation, leucine => acetoacetate + acetyl-CoA (module M00036, partly present)
1. L-Leucine <=> 4-Methyl-2-oxopentanoate. L-Leucine + 2-Oxoglutarate <=> 4-Methyl-2-oxopentanoate + L-Glutamate (R01090, EC 2.6.1.42). Catalysed by branched-chain amino acid aminotransferase: K3U94_09395.
2. 4-Methyl-2-oxopentanoate + Enzyme N6-(lipoyl)lysine => [Dihydrolipoyllysine-residue (2-methylpropanoyl)transferase] S-(3-methylbutanoyl)dihydrolipoyllysine. 4-Methyl-2-oxopentanoate + Thiamin diphosphate <=> 3-Methyl-1-hydroxybutyl-ThPP + CO2 (R07601, EC 1.2.4.4). Catalysed by 2-oxoisovalerate dehydrogenase E1 component subunit alpha: pdhA (K3U94_07750); 2-oxoisovalerate dehydrogenase E1 component subunit beta: K3U94_07755. Then: 3-Methyl-1-hydroxybutyl-ThPP + Enzyme N6-(lipoyl)lysine <=> [Dihydrolipoyllysine-residue (2-methylpropanoyl)transferase] S-(3-methylbutanoyl)dihydrolipoyllysine + Thiamin diphosphate (R07602, EC 1.2.4.4). Catalysed by 2-oxoisovalerate dehydrogenase E1 component subunit alpha: pdhA; 2-oxoisovalerate dehydrogenase E1 component subunit beta: K3U94_07755.
3. [Dihydrolipoyllysine-residue (2-methylpropanoyl)transferase] S-(3-methylbutanoyl)dihydrolipoyllysine => 3-Methylbutanoyl-CoA + Enzyme N6-(dihydrolipoyl)lysine. 3-Methylbutanoyl-CoA + Enzyme N6-(dihydrolipoyl)lysine <=> CoA + [Dihydrolipoyllysine-residue (2-methylpropanoyl)transferase] S-(3-methylbutanoyl)dihydrolipoyllysine (R04097, EC 2.3.1.168). Catalysed by 2-oxoisovalerate dehydrogenase E2 component (dihydrolipoyl transacylase): K3U94_07760.
4. Enzyme N6-(dihydrolipoyl)lysine => Enzyme N6-(lipoyl)lysine. Enzyme N6-(dihydrolipoyl)lysine + NAD+ <=> Enzyme N6-(lipoyl)lysine + NADH + H+ (R07618, EC 1.8.1.4). Catalysed by dihydrolipoyl dehydrogenase: K3U94_00590, lpdA (K3U94_02620).
5. From the product of step 3: 3-Methylbutanoyl-CoA => 3-Methylcrotonyl-CoA. 3-Methylbutanoyl-CoA + FAD <=> 3-Methylcrotonyl-CoA + FADH2 (R04095, EC 1.3.8.7). Catalysed by acyl-CoA dehydrogenase: K3U94_01420, K3U94_03915, K3U94_04075, K3U94_04100, K3U94_04690, K3U94_05095, K3U94_06140, K3U94_09925, K3U94_14215, K3U94_16215, K3U94_16245.
6. 3-Methylcrotonyl-CoA => 3-Methylglutaconyl-CoA. ATP + 3-Methylcrotonyl-CoA + HCO3- <=> ADP + Orthophosphate + 3-Methylglutaconyl-CoA (R04138, EC 6.4.1.4). Catalysed by 3-methylcrotonyl-CoA carboxylase alpha subunit: K3U94_07690; 3-methylcrotonyl-CoA carboxylase beta subunit: K3U94_07685.
7. 3-Methylglutaconyl-CoA <=> (S)-3-Hydroxy-3-methylglutaryl-CoA. Reaction R02085. No gene is listed for this step.
8. (S)-3-Hydroxy-3-methylglutaryl-CoA => Acetoacetate. (S)-3-Hydroxy-3-methylglutaryl-CoA <=> Acetyl-CoA + Acetoacetate (R01360, EC 4.1.3.4). Catalysed by hydroxymethylglutaryl-CoA lyase: K3U94_16235.

Further reactions
- 3-Methyl-2-oxobutanoic acid + Thiamin diphosphate => 2-Methyl-1-hydroxypropyl-ThPP. 3-Methyl-2-oxobutanoic acid + Thiamin diphosphate <=> 2-Methyl-1-hydroxypropyl-ThPP + CO2 (R07599, EC 1.2.4.4). Catalysed by 2-oxoisovalerate dehydrogenase E1 component subunit alpha: pdhA; 2-oxoisovalerate dehydrogenase E1 component subunit beta: K3U94_07755.
- 2-Methyl-1-hydroxypropyl-ThPP + Enzyme N6-(lipoyl)lysine <=> [Dihydrolipoyllysine-residue (2-methylpropanoyl)transferase] S-(2-methylpropanoyl)dihydrolipoyllysine + Thiamin diphosphate (R07600, EC 1.2.4.4). Catalysed by 2-oxoisovalerate dehydrogenase E1 component subunit alpha: pdhA; 2-oxoisovalerate dehydrogenase E1 component subunit beta: K3U94_07755.
- (S)-3-Methyl-2-oxopentanoic acid + Thiamin diphosphate => 2-Methyl-1-hydroxybutyl-ThPP. (S)-3-Methyl-2-oxopentanoic acid + Thiamin diphosphate <=> 2-Methyl-1-hydroxybutyl-ThPP + CO2 (R07603, EC 1.2.4.4). Catalysed by 2-oxoisovalerate dehydrogenase E1 component subunit alpha: pdhA; 2-oxoisovalerate dehydrogenase E1 component subunit beta: K3U94_07755.
- Enzyme N6-(lipoyl)lysine + 2-Methyl-1-hydroxybutyl-ThPP => [Dihydrolipoyllysine-residue (2-methylpropanoyl)transferase] S-(2-methylbutanoyl)dihydrolipoyllysine + Thiamin diphosphate. 2-Methyl-1-hydroxybutyl-ThPP + Enzyme N6-(lipoyl)lysine <=> [Dihydrolipoyllysine-residue (2-methylpropanoyl)transferase] S-(2-methylbutanoyl)dihydrolipoyllysine + Thiamin diphosphate (R07604, EC 1.2.4.4). Catalysed by 2-oxoisovalerate dehydrogenase E1 component subunit alpha: pdhA; 2-oxoisovalerate dehydrogenase E1 component subunit beta: K3U94_07755.
- [Dihydrolipoyllysine-residue (2-methylpropanoyl)transferase] S-(2-methylbutanoyl)dihydrolipoyllysine => (S)-2-Methylbutanoyl-CoA + Enzyme N6-(dihydrolipoyl)lysine. (S)-2-Methylbutanoyl-CoA + Enzyme N6-(dihydrolipoyl)lysine <=> CoA + [Dihydrolipoyllysine-residue (2-methylpropanoyl)transferase] S-(2-methylbutanoyl)dihydrolipoyllysine (R03174, EC 2.3.1.168). Catalysed by 2-oxoisovalerate dehydrogenase E2 component (dihydrolipoyl transacylase): K3U94_07760.
- (S)-2-Methylbutanoyl-CoA => 2-Methylbut-2-enoyl-CoA. (S)-2-Methylbutanoyl-CoA + Acceptor <=> 2-Methylbut-2-enoyl-CoA + Reduced acceptor (R03172, EC 1.3.8.5, 1.3.8.7). Catalysed by acyl-CoA dehydrogenase: K3U94_01420, K3U94_03915, K3U94_04075, K3U94_04100, K3U94_04690, K3U94_05095, K3U94_06140, K3U94_09925, K3U94_14215, K3U94_16215, K3U94_16245; short-chain 2-methylacyl-CoA dehydrogenase: K3U94_07695.
- 2-Methylbut-2-enoyl-CoA => (2S,3S)-3-Hydroxy-2-methylbutanoyl-CoA. (2S,3S)-3-Hydroxy-2-methylbutanoyl-CoA <=> 2-Methylbut-2-enoyl-CoA + H2O (R04204, EC 4.2.1.17). Catalysed by enoyl-CoA hydratase: K3U94_05700, K3U94_07765, K3U94_12610, K3U94_15845; 3-hydroxyacyl-CoA dehydrogenase / enoyl-CoA hydratase / 3-hydroxybutyryl-CoA epimerase: K3U94_04235.
- (2S,3S)-3-Hydroxy-2-methylbutanoyl-CoA <=> 2-Methylacetoacetyl-CoA. (2S,3S)-3-Hydroxy-2-methylbutanoyl-CoA + NAD+ <=> 2-Methylacetoacetyl-CoA + NADH + H+ (R04203, EC 1.1.1.35). Catalysed by 3-hydroxyacyl-CoA dehydrogenase / enoyl-CoA hydratase / 3-hydroxybutyryl-CoA epimerase: K3U94_04235.
- 2-Methylacetoacetyl-CoA => Propanoyl-CoA + Acetyl-CoA. Propanoyl-CoA + Acetyl-CoA <=> CoA + 2-Methylacetoacetyl-CoA (R00927, EC 2.3.1.16). Catalysed by acetyl-CoA acyltransferase: K3U94_04095, K3U94_06200, K3U94_14495.
- Acetyl-CoA <=> Acetoacetyl-CoA. 2 Acetyl-CoA <=> CoA + Acetoacetyl-CoA (R00238, EC 2.3.1.16, 2.3.1.9). Catalysed by acetyl-CoA C-acetyltransferase: K3U94_01285, K3U94_04230, K3U94_04910, K3U94_05720, K3U94_07410, K3U94_09725, K3U94_10830, K3U94_11170, K3U94_19320, K3U94_20685, K3U94_20855, K3U94_20950; acetyl-CoA acyltransferase: K3U94_04095, K3U94_06200, K3U94_14495.
- [Dihydrolipoyllysine-residue (2-methylpropanoyl)transferase] S-(2-methylpropanoyl)dihydrolipoyllysine => 2-Methylpropanoyl-CoA + Enzyme N6-(dihydrolipoyl)lysine. 2-Methylpropanoyl-CoA + Enzyme N6-(dihydrolipoyl)lysine <=> CoA + [Dihydrolipoyllysine-residue (2-methylpropanoyl)transferase] S-(2-methylpropanoyl)dihydrolipoyllysine (R02662, EC 2.3.1.168). Catalysed by 2-oxoisovalerate dehydrogenase E2 component (dihydrolipoyl transacylase): K3U94_07760.
- 2-Methylpropanoyl-CoA => 2-Methylprop-2-enoyl-CoA. 2-Methylpropanoyl-CoA + Acceptor <=> 2-Methylprop-2-enoyl-CoA + Reduced acceptor (R02661, EC 1.3.8.5, 1.3.8.7). Catalysed by acyl-CoA dehydrogenase: K3U94_01420, K3U94_03915, K3U94_04075, K3U94_04100, K3U94_04690, K3U94_05095, K3U94_06140, K3U94_09925, K3U94_14215, K3U94_16215, K3U94_16245; short-chain 2-methylacyl-CoA dehydrogenase: K3U94_07695.
- 2-Methylprop-2-enoyl-CoA => (S)-3-Hydroxyisobutyryl-CoA. 2-Methylprop-2-enoyl-CoA + H2O <=> (S)-3-Hydroxyisobutyryl-CoA (R04224, EC 4.2.1.17). Catalysed by enoyl-CoA hydratase: K3U94_05700, K3U94_07765, K3U94_12610, K3U94_15845; 3-hydroxyacyl-CoA dehydrogenase / enoyl-CoA hydratase / 3-hydroxybutyryl-CoA epimerase: K3U94_04235.
- (S)-3-Hydroxyisobutyrate <=> (S)-Methylmalonate semialdehyde. (S)-3-Hydroxyisobutyrate + NAD+ <=> (S)-Methylmalonate semialdehyde + NADH + H+ (R05066, EC 1.1.1.31). Catalysed by 3-hydroxyisobutyrate dehydrogenase: mmsB (K3U94_18715).
- (S)-Methylmalonate semialdehyde => Methylmalonate. (S)-Methylmalonate semialdehyde + NAD+ + H2O <=> Methylmalonate + NADH + H+ (R03869, EC 1.2.1.3). Catalysed by aldehyde dehydrogenase (NAD+): K3U94_22905, K3U94_01145, K3U94_15785, K3U94_19190, K3U94_19685, K3U94_19915, K3U94_20340.
- 3-Methylcrotonyl-CoA <=> 3-Hydroxyisovaleryl-CoA. 3-Hydroxyisovaleryl-CoA <=> 3-Methylcrotonyl-CoA + H2O (R04137, EC 4.2.1.17). Catalysed by enoyl-CoA hydratase: K3U94_05700, K3U94_07765, K3U94_12610, K3U94_15845; 3-hydroxyacyl-CoA dehydrogenase / enoyl-CoA hydratase / 3-hydroxybutyryl-CoA epimerase: K3U94_04235.
- Acetoacetate <=> Acetoacetyl-CoA. Succinyl-CoA + Acetoacetate <=> Succinate + Acetoacetyl-CoA (R00410, EC 2.8.3.5). Catalysed by 3-oxoacid CoA-transferase subunit A: K3U94_07675; 3-oxoacid CoA-transferase subunit B: K3U94_07680.
- L-Valine <=> 3-Methyl-2-oxobutanoic acid. L-Valine + 2-Oxoglutarate <=> 3-Methyl-2-oxobutanoic acid + L-Glutamate (R01214, EC 2.6.1.42). Catalysed by branched-chain amino acid aminotransferase: K3U94_09395.
- 2-Methyl-3-oxopropanoate => Propanoyl-CoA. 2-Methyl-3-oxopropanoate + CoA + NAD+ <=> Propanoyl-CoA + CO2 + NADH + H+ (R00922, EC 1.2.1.27). Catalysed by malonate-semialdehyde dehydrogenase (acetylating) / methylmalonate-semialdehyde dehydrogenase: K3U94_18705.
- L-Isoleucine <=> (S)-3-Methyl-2-oxopentanoic acid. L-Isoleucine + 2-Oxoglutarate <=> (S)-3-Methyl-2-oxopentanoic acid + L-Glutamate (R02199, EC 2.6.1.42). Catalysed by branched-chain amino acid aminotransferase: K3U94_09395.
- L-3-Aminoisobutanoate <=> (S)-Methylmalonate semialdehyde. L-3-Aminoisobutanoate + 2-Oxoglutarate <=> (S)-Methylmalonate semialdehyde + L-Glutamate (R04188, EC 2.6.1.22). Catalysed by 4-aminobutyrate aminotransferase / (S)-3-amino-2-methylpropionate transaminase / 5-aminovalerate transaminase: gabT (K3U94_13410).

Modules complete in this genome
- Propanoyl-CoA metabolism, propanoyl-CoA => succinyl-CoA (M00741)
